L-leucine biosynthesis in Maricaulis salignorans

Class: Amino-acid biosynthesis. Proteins placed by automatic annotation (unreviewed entries).

Sub-pathway: L-leucine from 3-methyl-2-oxobutanoate
Step 2 of 4: 3-isopropylmalate dehydratase (EC 4.2.1.33). Genes: SAMN04488568_1248 (A0A1G9WCG1), leuC (SAMN04488568_1249, A0A1G9WDV8)
  (2R,3S)-3-isopropylmalate = (2S)-2-isopropylmalate [RHEA:32287]
Step 3 of 4: 3-isopropylmalate dehydrogenase (EC 1.1.1.85). Genes: leuB (SAMN04488568_1247, A0A1G9WD02)
  (2R,3S)-3-isopropylmalate + NAD(+) = 4-methyl-2-oxopentanoate + CO2 + NADH [RHEA:32271]
Step 4 of 4: branched-chain-amino-acid transaminase (EC 2.6.1.42). Genes: ilvE (SAMN04488568_12410, A0A1G9WCI3)
  L-leucine + 2-oxoglutarate = 4-methyl-2-oxopentanoate + L-glutamate [RHEA:18321]
  L-valine + 2-oxoglutarate = 3-methyl-2-oxobutanoate + L-glutamate [RHEA:24813]
  L-isoleucine + 2-oxoglutarate = (S)-3-methyl-2-oxopentanoate + L-glutamate [RHEA:24801]
